GDP-L-fucose biosynthesis via de novo pathway in Nocardioides scoriae

Class: Nucleotide-sugar biosynthesis. Proteins placed by automatic annotation (unreviewed entries).

Sub-pathway: GDP-L-fucose from GDP-alpha-D-mannose
Step 2 of 2: GDP-L-fucose synthase (EC 1.1.1.271). Genes: fcl (SAMN04488570_3310, A0A1H1WZ03)
  GDP-beta-L-fucose + NADP(+) = GDP-4-dehydro-alpha-D-rhamnose + NADPH + H(+) [RHEA:18885]
